A KEGG organism pathway
Organism: Yamadazyma tenuis (Eukaryotes > Fungi > Ascomycetes > Pichiomycetes)
Projected from a reference pathway through KEGG orthologs, so not all of it need apply to this organism.

## Interactions and regulation (reference wiring, genes placed by orthology)
Key: -> activation, -| inhibition, => induced expression, =| repressed expression, --- binding, -+- dissociation, ..> indirect effect, -/- lost interaction, ... state change.
RAS1 -> TPK2
TPK2 -| ATG1; ATG13 (phosphorylation, indirect effect)
ATG13 -> ATG9; ATG1
ATG1 -> ATG9; SPO72 (phosphorylation)
SPO72 -> ATG9; PSN45_001948/ATG18
ATG9 -> PSN45_001948/ATG18
KOG1 --- TOR1
LST8 --- TOR1
the complex of ATG1 + SNF1 + PSN45_003958/PSN45_003112 -> SNF1 (phosphorylation)
SNF1 -> ATG1 (indirect effect)
LCB1/LCB2 -| the complex of KOG1 + TOR1 + LST8
the complex of KOG1 + TOR1 + LST8 -> SCH9 (phosphorylation)
the complex of KOG1 + TOR1 + LST8 -| ATG13 (phosphorylation)
SCH9 -| MKC1; RIM15
MKC1 -| TPK2 (phosphorylation)
RIM15 -> TRY4
the complex of GCN2 + SUI2 + KOG1 + TOR1 + LST8 -| GCN2 (phosphorylation)
GCN2 -> SUI2 (phosphorylation)
SUI2 -> GCN4
the complex of TAP42 + KOG1 + TOR1 + LST8 + PPH21 -> TAP42 (phosphorylation)
TAP42 -> PPH21
PPH21 -| ATG1 (dephosphorylation, indirect effect)
TIP41 -| TAP42
the complex of ATG1 + PHO85 -| GCN4 (phosphorylation)
IPK2 -| 1-Phosphatidyl-1D-myo-inositol 3-phosphate (indirect effect)
1-Phosphatidyl-1D-myo-inositol 3-phosphate -> PSN45_001948/ATG18
VPS15 -> VPS34
VPS34 -> 1-Phosphatidyl-D-myo-inositol (phosphorylation)
YMR1 -> 1-Phosphatidyl-1D-myo-inositol 3-phosphate (dephosphorylation)
KCS1 -| 1-Phosphatidyl-1D-myo-inositol 3-phosphate (indirect effect)
ATG5 -> AUT7 (indirect effect)
ATG5 -> ATG3
ATG3 -> AUT7
ATG4 -> AUT7
ATG4 -| the complex of Phosphatidylethanolamine + AUT7

## Genes
LCB1 (18246630): serine palmitoyltransferase component [K00654; EC 2.3.1.50]
LCB2 (18250022): serine palmitoyltransferase component [K00654; EC 2.3.1.50]
VPS34 (18250814): Phosphatidylinositol (PI) 3-kinase [K00914; EC 2.7.1.137]
IPK2 (18246264): inositol polyphosphate multikinase [K00915; EC 2.7.1.140, 2.7.1.151]
SUB8_1 (18248957): serine protease [K01336; EC 3.4.21.48, 3.4.21.-]
APR1 (18246484): aspartic proteinase precursor [K01381; EC 3.4.23.25]
SUI2 (18250687): translation initiation factor 2 subunit 1 [K03237]
TPK2 (18247066): cAMP-dependent protein kinase catalytic subunit [K04345; EC 2.7.11.11]
PPH21 (18250846): protein phosphatase type 2A [K04382; EC 3.1.3.16]
MKC1 (18246083): mitogen activated protein kinase 2 [K04464; EC 2.7.11.24]
ARC15 (18247933): actin related protein 2/3 complex, subunit 5 [K05754]
ARC19 (18249135): actin related protein 2/3 complex, subunit 4 [K05755]
ARC18 (18250750): actin related protein 2/3 complex, subunit 3 [K05756]
ARC40 (18246967): actin related protein 2/3 complex, subunit 1A/1B [K05757]
ARC35 (18247532): actin related protein 2/3 complex, subunit 2 [K05758]
SEC18 (18250717): transport between ER and Golgi ATPase protein [K06027; EC 3.6.4.6]
PHO85 (18247868): negative regulator of the PHO system [K06655; EC 2.7.11.22]
TOR1 (18248819): phosphatidylinositol kinase-protein kinase tor1 [K07203; EC 2.7.11.1]
KOG1 (18248687): regulatory associated protein of mTOR [K07204]
KCS1 (18250317): inositol polyphosphate kinase kcs1 [K07756; EC 2.7.4.21]
RAS1 (18247944): GTPase KRas [K07827]
YPT72 (18245434): Rab GTPase ypt7 [K07897; EC 3.6.5.2]
YPT7 (18249545): uncharacterized protein [K07897; EC 3.6.5.2]
LST8 (18246454): target of rapamycin complex subunit LST8 [K08266]
ATG1 (18245824): Serine\/threonine-protein kinase [K08269; EC 2.7.11.1]
ATG13 (18250200): autophagy-related protein 13 [K08331]
VPS15 (90981614): Serine\/threonine-protein kinase [K08333; EC 2.7.11.1]
ATG5 (18250804): autophagy-related protein 5 [K08339]
AUT7 (18247085): GABA(A) receptor-associated protein [K08341]
ATG4 (18247738): cysteine protease ATG4 [K08342; EC 3.4.22.-]
ATG3 (18246606): ubiquitin-like-conjugating enzyme ATG3 [K08343]
VTI1 (18250885): vesicle transport through interaction with t-SNAREs 1 [K08493]
YKT6 (18247987): synaptobrevin homolog YKT6 [K08516]
GCN4 (18248016): general control protein GCN4 [K09464]
TRY4 (18249813): zinc finger protein MSN2/4 [K09468]
VPS45 (18245967): vacuolar protein sorting-associated protein 45 [K12479]
SNF1 (90982219): Protein kinase [K12761; EC 2.7.11.1]
RIM15 (18249653): rim15, signal transduction response regulator [K12767; EC 2.7.11.36]
AVT4 (18249267): vacuolar amino acid transporter 4 [K14209]
SEC17 (18247170): alpha-soluble NSF attachment protein [K15296]
GCN2 (18245993): eukaryotic translation initiation factor 2-alpha kinase [K16196; EC 2.7.11.1]
ARP2 (18246571): actin-related protein 2 [K17260]
TAP42 (18248208): immunoglobulin-binding protein 1 [K17606]
TIP41 (18248531): type 2A phosphatase activator TIP41 [K17607]
SPO72 (18248786): autophagy-related protein 2 [K17906]
ATG9 (18250495): autophagy-related protein 9 [K17907]
PSN45_001948 (18249592): autophagy-related protein 18 [K17908]
ATG18 (18250167): autophagy-related protein 18 [K17908]
YMR1 (18248987): phosphatidylinositol-3-phosphatase ymr1 [K18083; EC 3.1.3.64, 3.1.3.95]
ARP3 (18247072): actin-related protein 3 [K18584]
SCH9 (18246006): Serine\/threonine-protein kinase [K19800; EC 2.7.11.1]
PSN45_004675 (18250332): vacuolar protein sorting-associated protein 3 [K20177]
VPS8 (18245929): vacuolar protein sorting-associated protein 8 [K20178]
VPS11 (18249482): vacuolar protein sorting-associated protein 11 [K20179]
VPS16 (18249101): vacuolar protein sorting-associated protein 16 [K20180]
PEP3 (18245836): vacuolar protein sorting-associated protein 18 [K20181]
VPS33 (18248900): vacuolar protein sorting-associated protein 33A [K20182]
VPS41 (18249105): vacuolar protein sorting-associated protein 41 [K20184]
VAM3 (18246184): syntaxin VAM3 [K21155]
PSN45_003958 (18248870): serine\/threonine kinase [K21157; EC 2.7.11.1]
PSN45_003112 (18249711): serine\/threonine protein kinase [K21157; EC 2.7.11.1]

This pathway is Autophagy - yeast - Yamadazyma tenuis.
KEGG pathway cten04138
Class: Cellular Processes > Transport and catabolism
